One subsystem of EMBL GEMs Lactobacillus gigeriorum DSM 23908 CRBIP 24 85, a genome-scale metabolic model of Lactobacillus gigeriorum DSM 23908 CRBIP 24 85: 3 reactions and 3 genes.
The model file names no subsystems; reactions are grouped by the subsystem or pathway that their identifiers have in BiGG, VMH, KEGG or MetaCyc, so a group may be only a fragment of its pathway.

reaction | equation | compartment | EC | gene rule | PMID
Adenylate kinase (Inorganic triphosphate) | AMP + Inorganic triphosphate <-> ADP + Diphosphate | cytosol | 2.7.4.3 | WP_008472666.1 | -
CMP deaminase | CMP + H+ + H2O -> Ammonium + UMP | cytosol | 3.5.4.12 | WP_008472563.1 | -
CTP synthase  NH3 | ATP + Ammonium + UTP -> ADP + CTP + 2 H+ + Phosphate | cytosol | 6.3.4.2 | WP_008472586.1 | -

Subsystem: Nucleotide Metabolism